Nucleotide interconversion in Gracilibacillus timonensis CSUR P2481
Subsystem of AGORA2 Gracilibacillus timonensis CSUR P2481, a genome-scale metabolic model of Gracilibacillus timonensis CSUR P2481, version 2.01. It holds 66 reactions and 35 genes.
Reactions are grouped by the subsystem they have in other AGORA2 strains.

1. Adenylate Kinase, EC 2.7.4.3
   AMP + ATP ⇌ 2 ADP  (cytoplasm)
   Genes: BN6556_RS07555
   Rhea 12976; KEGG R00127; MetaNetX MNXR95450

2. adenylate kinase (Inorganic triphosphate), EC 2.7.4.3
   AMP + triphosphate(5-) ⇌ ADP + Diphosphate  (cytoplasm)
   Genes: BN6556_RS07555
   MetaNetX MNXR480

3. Adenylate Cyclase, EC 4.6.1.1
   ATP → 3,5-cyclic AMP(1-) + Diphosphate  (cytoplasm)
   Genes: BN6556_RS03220
   Rhea 15392; KEGG R00089; MetaNetX MNXR95444

4. 3, 5-Cyclic-Nucleotide Phosphodiesterase, EC 3.1.4.17, 3.1.4.53
   3,5-cyclic AMP(1-) + Water → AMP + proton  (cytoplasm)
   Genes: BN6556_RS09635
   Rhea 25280; KEGG R00191; MetaNetX MNXR95886

5. ADPribose Diphosphatase, EC 3.6.1.13
   ADPribose + Water → AMP + 2 proton + alpha-D-Ribose 5-phosphate  (cytoplasm)
   Genes: BN6556_RS15455
   MetaNetX MNXR95480

6. 3, 5-Bisphosphate Nucleotidase, EC 3.1.3.7, 3.1.3.97
   Water + adenosine 3,5-bismonophosphate(4-) → AMP + hydrogenphosphate  (cytoplasm)
   Rhea 10043; KEGG R00188; MetaNetX MNXR96321

7. Cytidine hydrolase, EC 3.2.2.8
   Cytidine + Water → cytosine + D-ribose  (cytoplasm)
   Genes: BN6556_RS20945
   MetaNetX MNXR68617

8. Cytidylate Kinase (CMP), EC 2.7.4.14, 2.7.4.25
   ATP + CMP ⇌ ADP + CDP  (cytoplasm)
   Genes: BN6556_RS15690
   Rhea 11603; KEGG R00512; MetaNetX MNXR97047

9. Nucleoside-Diphosphate Kinase (ATP:CDP), EC 2.7.4.6
   ATP + CDP ⇌ ADP + CTP  (cytoplasm)
   Genes: BN6556_RS15775
   Rhea 25240; KEGG R00570; MetaNetX MNXR101936

10. Nucleoside triphosphate pyrophosphorylase (ctp), EC 3.6.1.65, 3.6.1.8, 3.6.1.9
   CTP + Water → CMP + proton + Diphosphate  (cytoplasm)
   Genes: BN6556_RS00300

11. ribonucleoside-triphosphate reductase (CTP), EC 1.17.4.2
   CTP + Reduced thioredoxin → dCTP + Water + Oxidized thioredoxin  (cytoplasm)
   Genes: BN6556_RS21095
   KEGG R02022; MetaNetX MNXR104076

12. Nucleoside-Diphosphate Kinase (ATP:dCDP), EC 2.7.4.6
   ATP + dCDP ⇌ ADP + dCTP  (cytoplasm)
   Genes: BN6556_RS15775
   Rhea 27681; KEGG R02326; MetaNetX MNXR101939

13. Ribonucleoside-Diphosphate Reductase (CDP), EC 1.17.4.1
   CDP + Reduced thioredoxin → dCDP + Water + Oxidized thioredoxin  (cytoplasm)
   Genes: BN6556_RS12580 or BN6556_RS12585
   KEGG R02024; MetaNetX MNXR104064

14. Cytidylate Kinase (dCMP), EC 2.7.4.13, 2.7.4.14, 2.7.4.25
   ATP + dCMP ⇌ ADP + dCDP  (cytoplasm)
   Genes: BN6556_RS15690
   Rhea 25097; KEGG R01665; MetaNetX MNXR97053

15. Deoxyuridine Kinase (ATP:Deoxyuridine), EC 2.7.1.145, 2.7.1.21
   ATP + Deoxyuridine → ADP + dUMP + proton  (cytoplasm)
   Genes: BN6556_RS05390
   Rhea 28209; KEGG R02099; MetaNetX MNXR97817

16. Thymidylate Synthase, EC 2.1.1.45
   dUMP + 5,10-Methylenetetrahydrofolate → 7,8-Dihydrofolate + dTMP  (cytoplasm)
   Genes: BN6556_RS16110
   KEGG R02101; MetaNetX MNXR104889

17. DTMP Kinase, EC 2.7.4.12, 2.7.4.13, 2.7.4.9
   ATP + dTMP → ADP + dTDP  (cytoplasm)
   Genes: BN6556_RS00530
   Rhea 13520; KEGG R02094; MetaNetX MNXR97804

18. Nucleoside-Diphosphate Kinase (ATP:dTDP), EC 2.7.4.6
   ATP + dTDP ⇌ ADP + dTTP  (cytoplasm)
   Genes: BN6556_RS15775
   Rhea 27685; KEGG R02093; MetaNetX MNXR101937

19. Nucleoside triphosphate pyrophosphorylase (dttp), EC 3.6.1.19
   dTTP + Water → dTMP + proton + Diphosphate  (cytoplasm)
   Genes: BN6556_RS00300
   MetaNetX MNXR3902

20. ATP:dUMP Phosphotransferase, EC 3.2.1.18
   ATP + dUMP ⇌ ADP + dUDP  (cytoplasm)
   Genes: BN6556_RS00530
   MetaNetX MNXR70065

21. Nucleoside-Diphosphate Kinase (ATP:dUDP), EC 2.7.4.6
   ATP + dUDP ⇌ ADP + dUTP  (cytoplasm)
   Genes: BN6556_RS15775
   Rhea 28585; KEGG R02331; MetaNetX MNXR101938

22. Deoxyuridine Phosphorylase, EC 2.4.2.1, 2.4.2.2, 2.4.2.3, 2.4.2.4
   Deoxyuridine + hydrogenphosphate ⇌ 2-Deoxy-D-ribose 1-phosphate + uracil  (cytoplasm)
   Genes: BN6556_RS14290 or BN6556_RS14010 or BN6556_RS15495
   Rhea 22827; KEGG R02484; MetaNetX MNXR97818

23. Inosine hydrolase, EC 3.2.2.8
   Water + Inosine → Hypoxanthine + D-ribose  (cytoplasm)
   Genes: BN6556_RS20945
   MetaNetX MNXR69281

24. Nucleoside-Diphosphate Kinase (ATP:GDP), EC 2.7.4.6
   ATP + GDP ⇌ ADP + GTP  (cytoplasm)
   Genes: BN6556_RS15775
   Rhea 27689; KEGG R00330; MetaNetX MNXR96119

25. Nucleoside-Diphosphate Kinase (ATP:UDP), EC 2.7.4.6
   ATP + UDP ⇌ ADP + UTP  (cytoplasm)
   Genes: BN6556_RS15775
   Rhea 25101; KEGG R00156; MetaNetX MNXR101935

26. CTP Synthase (NH3), EC 6.3.4.2
   ATP + Ammonium + UTP → ADP + CTP + 2 proton + hydrogenphosphate  (cytoplasm)
   Genes: BN6556_RS05445
   Rhea 16600; KEGG R00571; MetaNetX MNXR96944

27. Nucleoside triphosphate pyrophosphorylase (utp), EC 3.6.1.8, 3.6.1.9
   Water + UTP → proton + Diphosphate + UMP  (cytoplasm)
   Genes: BN6556_RS00300

28. UMP Kinase, EC 2.7.4.14, 2.7.4.22, 2.7.4.4
   ATP + UMP ⇌ ADP + UDP  (cytoplasm)
   Genes: BN6556_RS17250
   KEGG R00158; MetaNetX MNXR105118

29. ribonucleoside-triphosphate reductase (UTP), EC 1.17.4.2
   Reduced thioredoxin + UTP → dUTP + Water + Oxidized thioredoxin  (cytoplasm)
   Genes: BN6556_RS21095
   KEGG R02023; MetaNetX MNXR104079

30. Nucleoside-Diphosphate Kinase (ATP:IDP), EC 2.7.4.6
   ATP + IDP(3-) ⇌ ADP + ITP(3-)  (cytoplasm)
   Genes: BN6556_RS15775
   Rhea 30350; KEGG R00722; MetaNetX MNXR101941

31. Nucleoside Triphosphate Pyrophosphorylase (ITP), EC 3.6.1.-, 3.6.1.8, 3.6.1.9
   Water + ITP(3-) → proton + IMP + Diphosphate  (cytoplasm)
   Genes: BN6556_RS18610
   Rhea 29402; KEGG R00720; MetaNetX MNXR102056

32. Adenylosuccinate Synthase, EC 6.3.4.4
   L-aspartate + GTP + IMP → N6-(1,2-Dicarboxyethyl)-AMP + GDP + 2 proton + hydrogenphosphate  (cytoplasm)
   Genes: BN6556_RS19945
   Rhea 15756; KEGG R01135; MetaNetX MNXR95495

33. IMP Dehydrogenase, EC 1.1.1.205
   Water + IMP + Nicotinamide adenine dinucleotide → proton + Nicotinamide adenine dinucleotide - reduced + Xanthosine 5-phosphate  (cytoplasm)
   Genes: BN6556_RS19715
   Rhea 11711; KEGG R01130; MetaNetX MNXR100830

34. GMP Synthase, EC 6.3.5.2
   ATP + L-glutamine + Water + Xanthosine 5-phosphate → AMP + L-glutamate + GMP + 2 proton + Diphosphate  (cytoplasm)
   Genes: BN6556_RS11245 or BN6556_RS11245
   Rhea 11683; KEGG R01231; MetaNetX MNXR100384

35. Guanylate Kinase (GMP:ATP), EC 2.7.4.8
   ATP + GMP ⇌ ADP + GDP  (cytoplasm)
   Genes: BN6556_RS17695
   Rhea 20783; KEGG R00332; MetaNetX MNXR100144

36. guanylate kinase (GMPdATP), EC 2.7.4.8
   dATP + GMP ⇌ dADP + GDP  (cytoplasm)
   Genes: BN6556_RS17695
   MetaNetX MNXR69139

37. Nucleoside-Diphosphate Kinase (ATP:dADP), EC 2.7.4.6
   ATP + dADP ⇌ ADP + dATP  (cytoplasm)
   Genes: BN6556_RS15775
   Rhea 27677; KEGG R01137; MetaNetX MNXR101940

38. ATP:AMP Phosphotransferase Ec:2.7.4.11
   ATP + dAMP(2-) ⇌ ADP + dADP  (cytoplasm)
   Genes: BN6556_RS07555
   MetaNetX MNXR68634

39. GMP Reductase, EC 1.7.1.7
   GMP + 2 proton + Nicotinamide adenine dinucleotide phosphate - reduced → IMP + Nicotinamide adenine dinucleotide phosphate + Ammonium  (cytoplasm)
   Genes: BN6556_RS03530
   Rhea 17188; KEGG R01134; MetaNetX MNXR100382

40. 5-Nucleotidase (GMP), EC 3.1.3.5
   GMP + Water → Guanosine + hydrogenphosphate  (cytoplasm)
   Genes: BN6556_RS01175 or BN6556_RS00685
   Rhea 27717; KEGG R01227; MetaNetX MNXR100381

41. Guanosine ribohydrolase, EC 3.2.2.1
   Guanosine + Water → Guanine + D-ribose  (cytoplasm)
   Genes: BN6556_RS20945
   MetaNetX MNXR69180

42. 5-Nucleotidase (XMP), EC 3.1.3.5
   Water + Xanthosine 5-phosphate → hydrogenphosphate + xanthosine  (cytoplasm)
   Genes: BN6556_RS01175 or BN6556_RS00685
   Rhea 28533; KEGG R02719; MetaNetX MNXR102029

43. Purine-Nucleoside Phosphorylase (Xanthosine), EC 2.4.2.-, 2.4.2.1
   hydrogenphosphate + xanthosine ⇌ alpha-D-Ribose 1-phosphate + Xanthine  (cytoplasm)
   Genes: BN6556_RS14010 or BN6556_RS14290
   Rhea 27641; KEGG R02297; MetaNetX MNXR103349

44. Purine-Nucleoside Phosphorylase (Adenosine), EC 2.4.2.1
   Adenosine + hydrogenphosphate ⇌ Adenine + alpha-D-Ribose 1-phosphate  (cytoplasm)
   Genes: BN6556_RS14290 or BN6556_RS14010
   Rhea 27645; KEGG R01561; MetaNetX MNXR103343

45. adenine deaminase, EC 3.5.4.2
   Adenine + Water + proton → Hypoxanthine + Ammonium  (cytoplasm)
   Genes: BN6556_RS01635 or BN6556_RS10085
   Rhea 23691; KEGG R01244; MetaNetX MNXR95443

46. Xanthosine hydrolase, EC 3.2.2.8
   Water + xanthosine → D-ribose + Xanthine  (cytoplasm)
   Genes: BN6556_RS20945
   MetaNetX MNXR70077

47. 5-Nucleotidase (dAMP), EC 3.1.3.5, 3.1.3.89
   dAMP(2-) + Water → 2-deoxyadenosine + hydrogenphosphate  (cytoplasm)
   Genes: BN6556_RS01175 or BN6556_RS00685
   Rhea 29374; KEGG R02088; MetaNetX MNXR102036

48. 5-Nucleotidase (AMP), EC 3.1.3.5
   AMP + Water → Adenosine + hydrogenphosphate  (cytoplasm)
   Genes: BN6556_RS01175
   Rhea 29378; KEGG R00183; MetaNetX MNXR102037

49. nucleoside-triphosphatase (GTP), EC 3.6.1.15, 3.6.1.5, 3.6.5.1
   GTP + Water → GDP + proton + hydrogenphosphate  (cytoplasm)
   Genes: BN6556_RS17655

50. Nucleoside Triphosphate Pyrophosphorylase (dITP), EC 3.6.1.-, 3.6.1.66
   dITP(4-) + Water → 2-deoxyinosine 5-phosphate(2-) + proton + Diphosphate  (cytoplasm)
   Genes: BN6556_RS18610
   Rhea 28345; KEGG R03531; MetaNetX MNXR102050

51. Nucleoside Triphosphate Pyrophosphorylase (XTP), EC 3.6.1.19
   Water + XTP → proton + Diphosphate + Xanthosine 5-phosphate  (cytoplasm)
   Genes: BN6556_RS18610
   MetaNetX MNXR3896

52. Nucleoside triphosphate pyrophosphorylase (atp), EC 3.6.1.8, 3.6.1.9
   ATP + Water → AMP + proton + Diphosphate  (cytoplasm)
   Genes: BN6556_RS00300

53. guanosine-3,5-bis(diphosphate) 3-diphosphatase, EC 3.1.7.2
   Water + Guanosine 3,5-bis(diphosphate) → GDP + Diphosphate  (cytoplasm)
   Genes: BN6556_RS18255
   MetaNetX MNXR69771

54. Ribonucleoside-Diphosphate Reductase (ADP), EC 1.17.4.1
   ADP + Reduced thioredoxin → dADP + Water + Oxidized thioredoxin  (cytoplasm)
   Genes: BN6556_RS12580 or BN6556_RS12585
   KEGG R02017; MetaNetX MNXR104060

55. Ribonucleoside-Diphosphate Reductase (GDP), EC 1.17.4.1
   GDP + Reduced thioredoxin → dGDP + Water + Oxidized thioredoxin  (cytoplasm)
   Genes: BN6556_RS12580 or BN6556_RS12585 or BN6556_RS12490 or BN6556_RS18690
   KEGG R02019; MetaNetX MNXR104062

56. Deoxyguanylate Kinase (dGMP:ATP), EC 2.7.4.12, 2.7.4.13, 2.7.4.8
   ATP + dGMP ⇌ ADP + dGDP  (cytoplasm)
   Genes: BN6556_RS17695
   Rhea 12700; KEGG R02090; MetaNetX MNXR97320

57. Nucleoside-Diphosphate Kinase (ATP:dGDP), EC 2.7.4.6
   ATP + dGDP ⇌ ADP + dGTP  (cytoplasm)
   Genes: BN6556_RS15775
   Rhea 27693; KEGG R01857; MetaNetX MNXR96118

58. Nucleoside triphosphate pyrophosphorylase (dgtp), EC 3.6.1.-, 3.6.1.19, 3.6.1.9
   dGTP + Water → dGMP + proton + Diphosphate  (cytoplasm)
   Genes: BN6556_RS00300

59. 5-Nucleotidase (dGMP), EC 3.1.3.5, 3.1.3.89
   dGMP + Water → Deoxyguanosine + hydrogenphosphate  (cytoplasm)
   Genes: BN6556_RS01175 or BN6556_RS00685
   Rhea 29382; KEGG R01968; MetaNetX MNXR102038

60. Ribonucleoside-Diphosphate Reductase (UDP), EC 1.17.4.1
   Reduced thioredoxin + UDP → dUDP + Water + Oxidized thioredoxin  (cytoplasm)
   Genes: BN6556_RS12580 or BN6556_RS12585
   KEGG R02018; MetaNetX MNXR104066

61. ribonucleoside-triphosphate reductase (ATP), EC 1.17.4.2
   ATP + Reduced thioredoxin → dATP + Water + Oxidized thioredoxin  (cytoplasm)
   Genes: BN6556_RS21095
   KEGG R02014; MetaNetX MNXR104070

62. ribonucleoside-triphosphate reductase (GTP), EC 1.17.4.2
   GTP + Reduced thioredoxin → dGTP + Water + Oxidized thioredoxin  (cytoplasm)
   Genes: BN6556_RS21095
   KEGG R02020; MetaNetX MNXR104073

63. Sulfate Adenylyltransferase, EC 2.7.7.4
   ATP + proton + sulfate → 5-adenylyl sulfate(2-) + Diphosphate  (cytoplasm)
   Genes: BN6556_RS06650
   KEGG R00529; MetaNetX MNXR104240

64. Adenylyl-Sulfate Kinase, EC 2.7.1.25
   5-adenylyl sulfate(2-) + ATP → ADP + proton + Phosphoadenosine phosphosulfate  (cytoplasm)
   Genes: BN6556_RS06655
   Rhea 24155; KEGG R00509; MetaNetX MNXR95159

65. Thymidine Kinase (ATP:Thymidine), EC 2.7.1.145, 2.7.1.21
   ATP + Thymidine → ADP + dTMP + proton  (cytoplasm)
   Genes: BN6556_RS05390
   KEGG R01567; MetaNetX MNXR104885

66. Uridine hydrolase, EC 3.2.2.3
   Water + Uridine → D-ribose + uracil  (cytoplasm)
   Genes: BN6556_RS20945